Organism: Microvirga vignae. Proteins placed by automatic annotation (unreviewed entries).

Sub-pathway: (R)-pantoate from 3-methyl-2-oxobutanoate
Step 1 of 2: 3-methyl-2-oxobutanoate hydroxymethyltransferase (EC 2.1.2.11). Genes: panB (AA309_11360, A0A0H1RK66)
  (6R)-5,10-methylene-5,6,7,8-tetrahydrofolate + 3-methyl-2-oxobutanoate + H2O = 2-dehydropantoate + (6S)-5,6,7,8-tetrahydrofolate [RHEA:11824]
Step 2 of 2: 2-dehydropantoate 2-reductase (EC 1.1.1.169). Genes: AA309_18380 (A0A0H1RA33)
  (R)-pantoate + NADP(+) = 2-dehydropantoate + NADPH + H(+) [RHEA:16233]

Sub-pathway: beta-alanine from L-aspartate
Step 1 of 1: aspartate 1-decarboxylase (EC 4.1.1.11). Genes: panD (AA309_14365, A0A0H1RBD1)
  L-aspartate + H(+) = beta-alanine + CO2 [RHEA:19497]

Pathway: (R)-pantothenate biosynthesis (cofactor biosynthesis) in Microvirga vignae.
